Organism: Zea mays
Source: MapMan bin assignment (MapMan store resource 537)

Genes assigned to this bin (1):
- LOC100276978 (uncharacterized LOC100276978)

MapMan bin: Protein biosynthesis > ribosome biogenesis > large ribosomal subunit (LSU) > LSU processome > pre-60S ribosomal subunit nuclear assembly > assembly factor (NOP16)
Identifier: 17.1.2.2.1.6
Parent bin: Protein biosynthesis > ribosome biogenesis > large ribosomal subunit (LSU) > LSU processome > pre-60S ribosomal subunit nuclear assembly
